Signalling to ERK5

Organism: Danio rerio
Source: Reactome R-DRE-198765

Inferred computationally, by protein orthology, from the curated human pathway; names of forms and residue numbers follow that pathway's proteins.

Parent pathway: Signaling by NTRK1 (TRKA)

Steps:

Step 1: ERK5 translocates to the nucleus
Equation: p-T218,Y221-MAPK7 (mapk7) [cytosol] → p-T218,Y221-MAPK7 (mapk7) [nucleoplasm]
Where:
  p-T218,Y221-MAPK7 (mapk7): with O-phospho-L-threonine at 219, O4'-phospho-L-tyrosine at 221
Evidence (PubMed): 11544482
Leads on, in another pathway, to: ERK1/2/5 activate RSK1/2/3 (in ERK/MAPK targets)

Genes (1): mapk7